A KEGG organism pathway
Organism: Streptomyces xanthophaeus (Prokaryotes > Bacteria > Actinomycetota > Streptomyces)
Derived from the reference map by orthology, which does not show that the pathway is active here.

Reactions:
* 2-Oxo-3-hydroxy-4-phosphobutanoate <=> O-Phospho-4-hydroxy-L-threonine. O-Phospho-4-hydroxy-L-threonine + 2-Oxoglutarate <=> 2-Oxo-3-hydroxy-4-phosphobutanoate + L-Glutamate (R05085, EC 2.6.1.52). Catalysed by phosphoserine aminotransferase: serC (KPP03845_104289).
* Pyridoxine phosphate => Pyridoxal phosphate. Pyridoxine phosphate + Oxygen <=> Hydrogen peroxide + Pyridoxal phosphate (R00278, EC 1.4.3.5). Catalysed by pyridoxamine 5'-phosphate oxidase: pdxH_1 (KPP03845_103408), pdxH_2 (KPP03845_104303).
* D-Ribose 5-phosphate + D-Glyceraldehyde 3-phosphate + L-Glutamine => Pyridoxal phosphate. D-Ribose 5-phosphate + D-Glyceraldehyde 3-phosphate + L-Glutamine <=> Pyridoxal phosphate + L-Glutamate + 3 H2O + Orthophosphate (R10089, EC 4.3.3.6). Catalysed by pyridoxal 5'-phosphate synthase pdxS subunit: pdxS (KPP03845_101760); pyridoxal 5'-phosphate synthase pdxT subunit: pdxT (KPP03845_101759).
* O-Phospho-4-hydroxy-L-threonine => 4-Hydroxy-L-threonine. O-Phospho-4-hydroxy-L-threonine + H2O <=> 4-Hydroxy-L-threonine + Orthophosphate (R05086, EC 4.2.3.1). Catalysed by threonine synthase: thrC_1 (KPP03845_100168), thrC_2 (KPP03845_104206), thrC_3 (KPP03845_104859), thrC_4 (KPP03845_105092).
* Pyridoxine <=> Pyridoxal. Pyridoxine + NADP+ <=> Pyridoxal + NADPH + H+ (R01708, EC 1.1.1.65). Catalysed by pyridoxine 4-dehydrogenase: pdxI_4 (KPP03845_106727), pdxI (KPP03845_200293), pdxI_1 (KPP03845_100620), pdxI_3 (KPP03845_105747).
* Pyridoxine <=> Pyridoxal. Pyridoxine + Oxygen <=> Pyridoxal + Hydrogen peroxide (R01711, EC 1.4.3.5). Catalysed by pyridoxamine 5'-phosphate oxidase: pdxH_1, pdxH_2.
* Pyridoxamine phosphate => Pyridoxal phosphate. Pyridoxamine phosphate + H2O + Oxygen <=> Pyridoxal phosphate + Ammonia + Hydrogen peroxide (R00277, EC 1.4.3.5). Catalysed by pyridoxamine 5'-phosphate oxidase: pdxH_1, pdxH_2.
* Pyridoxamine <=> Pyridoxal. Pyridoxamine + H2O + Oxygen <=> Pyridoxal + Ammonia + Hydrogen peroxide (R01710, EC 1.4.3.5). Catalysed by pyridoxamine 5'-phosphate oxidase: pdxH_1, pdxH_2.

This pathway is Vitamin B6 metabolism - Streptomyces xanthophaeus.
KEGG pathway sxt00750
Class: Metabolism > Metabolism of cofactors and vitamins

Modules complete in this genome:
* Pyridoxal phosphate biosynthesis, R5P + glyceraldehyde-3P + glutamine => pyridoxal-P (M00916)
